Thiamine diphosphate biosynthesis in Pandoraea sputorum

Class: Cofactor biosynthesis. Proteins placed by automatic annotation (unreviewed entries).

Sub-pathway: thiamine diphosphate from thiamine phosphate
Step 1 of 1: thiamine-phosphate kinase (EC 2.7.4.16). Genes: thiL (SAMEA4530655_04445, A0A239SUK5)
  thiamine phosphate + ATP = thiamine diphosphate + ADP [RHEA:15913]

Not placed at a step:
Member: phosphomethylpyrimidine synthase (EC 4.1.99.17). Genes: thiC (SAMEA4530655_03925, A0A239SQN7)
  5-amino-1-(5-phospho-beta-D-ribosyl)imidazole + S-adenosyl-L-methionine = 4-amino-2-methyl-5-(phosphooxymethyl)pyrimidine + CO + 5'-deoxyadenosine + formate + L-methionine + 3 H(+) [RHEA:24840]
Member: thiazole synthase (EC 2.8.1.10). Genes: thiG (SAMEA4530655_04730, A0A239SYG0)
  [ThiS sulfur-carrier protein]-C-terminal-Gly-aminoethanethioate + 2-iminoacetate + 1-deoxy-D-xylulose 5-phosphate = [ThiS sulfur-carrier protein]-C-terminal Gly-Gly + 2-[(2R,5Z)-2-carboxy-4-methylthiazol-5(2H)-ylidene]ethyl phosphate + 2 H2O + H(+) [RHEA:26297]
Other members. Genes: thiD_1 (SAMEA4530655_02666, A0A239SLM7), thiD_2 (SAMEA4530655_04347, A0A239STS2)
